Organism: Equus caballus

Ligands in cell-cell communication lists:
ADAM17: listed by ConnectomeDB2025; inferred from the human pair; PMID 23888051
ADAM9: listed by ConnectomeDB2025; inferred from the human pair; PMID 10825303, 15361064
CCN3: listed by ConnectomeDB2025; inferred from the human pair; PMID 12695522
IGF1 (Insulin-like growth factor 1 (Fragment)): listed by ConnectomeDB2025; inferred from the human pair; PMID 22351760
IGF2 (Insulin-like growth factor 2): listed by ConnectomeDB2025; inferred from the human pair; PMID 28873464
LAMA1: listed by ConnectomeDB2025; inferred from the human pair; PMID 12123670, 7699012
LAMA3: listed by ConnectomeDB2025; inferred from the human pair; PMID 12123670, 16413178
LAMA4: listed by ConnectomeDB2025; inferred from the human pair; PMID 10585296, 12454288
LAMA5: listed by ConnectomeDB2025; inferred from the human pair; PMID 10194432, 16413178
LAMB1: listed by ConnectomeDB2025; inferred from the human pair; PMID 10585296, 7699012
LAMB2: listed by ConnectomeDB2025; inferred from the human pair; PMID 16413178, 7721947
LAMB3: listed by ConnectomeDB2025; inferred from the human pair; PMID 12123670, 16413178
LAMC1: listed by ConnectomeDB2025; inferred from the human pair; PMID 10585296, 16413178, 7699012
LAMC2 (Laminin subunit gamma-2): listed by ConnectomeDB2025; inferred from the human pair; PMID 16413178
LGALS8: listed by ConnectomeDB2025; inferred from the human pair; PMID 10852818
LOC100057494: listed by ConnectomeDB2025; inferred from the human pair; PMID 10518536, 9889149
MDK: listed by ConnectomeDB2025; inferred from the human pair; PMID 15466886
NRG1: listed by ConnectomeDB2025; inferred from the human pair; PMID 20682778
NTN4: listed by ConnectomeDB2025; inferred from the human pair; PMID 21799154
PLAUR: listed by ConnectomeDB2025; inferred from the human pair; PMID 11053440
THBS1: listed by ConnectomeDB2025; inferred from the human pair; PMID 12909644, 40083708
THBS2: listed by ConnectomeDB2025; inferred from the human pair; PMID 12909644

Receptor: ITGA6